Heme O biosynthesis in Salinicola corii

Class: Porphyrin-containing compound metabolism. Proteins placed by automatic annotation (unreviewed entries).

Sub-pathway: heme O from protoheme
Step 1 of 1: heme o synthase (EC 2.5.1.141). Genes: cyoE (F0A16_07995, A0A640WG88)
  heme b + (2E,6E)-farnesyl diphosphate + H2O = Fe(II)-heme o + diphosphate [RHEA:28070]
